Organism: Flavobacterium faecale. Proteins placed by automatic annotation (unreviewed entries).

Member: 3-deoxy-8-phosphooctulonate synthase (EC 2.5.1.55). Genes: FFWV33_12915 (A0A2S1LF04)
  D-arabinose 5-phosphate + phosphoenolpyruvate + H2O = 3-deoxy-alpha-D-manno-2-octulosonate-8-phosphate + phosphate [RHEA:14053]

Pathway: lipopolysaccharide biosynthesis (bacterial outer membrane biogenesis) in Flavobacterium faecale.
